GMP biosynthesis in Mangrovibacterium marinum

Class: Purine metabolism. Proteins placed by automatic annotation (unreviewed entries).

Sub-pathway: GMP from XMP (L-Gln route)
Step 1 of 1: GMP synthase (glutamine-hydrolyzing) (EC 6.3.5.2). Genes: guaA (C8N47_12211, A0A2T5BY29)
  XMP + L-glutamine + ATP + H2O = GMP + L-glutamate + AMP + diphosphate + 2 H(+) [RHEA:11680]
